Asparagine biosynthesis in Imperialibacter roseus P4T

Genome GCF_032999765.1 (Bacteroidota); 1 of 2 orthologous groups present.

- AsnB, Asparagine synthetase B (glutamine-hydrolyzing) (COG0367; EC 6.3.5.4): RT717_RS21075 (WP_317488330.1, 619 aa), RT717_RS24420 (WP_317488953.1, 633 aa), RT717_RS24665 (WP_317488999.1, 615 aa)
Not found in this genome: AsnA (COG2502)
